Clusters of the STRING functional association network
Organism: Roseomonas rosea

Mixed, incl. Magnesium ion transport, and Aldehyde dehydrogenase, glutamic acid active site: SHK03296.1 (Ca2+-transporting ATPase); SHK03324.1 (Hypothetical protein); SHK03348.1 (DNA-binding transcriptional regulator, MarR family); SHK03384.1 (Benzoylformate decarboxylase); SHK03416.1 (Acyl-CoA reductase); SHK03442.1 (Tripartite-type tricarboxylate transporter, receptor component TctC)
Protein histidine kinase activity, and Chemotaxis methyl-accepting receptor: SHI35175.1 (PAS domain S-box-containing protein/diguanylate cyclase (GGDEF) domain); SHI58656.1 (Bacteriophytochrome (light-regulated signal transduction histidine kin); SHI60643.1 (PAS domain S-box-containing protein/diguanylate cyclase (GGDEF) domain); SHI70424.1 (PAS domain S-box-containing protein); SHI81656.1 (Response regulator receiver domain-containing protein); SHI81691.1 (Histidine kinase-, DNA gyrase B-, and HSP90-like ATPase); SHJ07399.1 (PAS domain S-box-containing protein); SHJ09459.1 (Diguanylate cyclase (GGDEF) domain-containing protein); SHJ18115.1 (PAS domain S-box-containing protein); SHJ28758.1 (PAS domain S-box-containing protein); SHJ48382.1 (Two-component system, cell cycle response regulator); SHJ64875.1 (Signal transduction histidine kinase); SHJ70187.1 (PAS domain S-box-containing protein); SHJ71198.1 (His Kinase A (phospho-acceptor) domain-containing protein); SHJ73964.1 (PAS domain S-box-containing protein); SHJ80192.1 (Two-component system, chemotaxis family, sensor kinase CheA); SHJ80250.1 (Two-component system, NtrC family, sensor kinase); SHJ80274.1 (PAS domain S-box-containing protein); SHJ80703.1 (PAS domain S-box-containing protein); SHJ80821.1 (Methyl-accepting chemotaxis protein); SHJ80980.1 (PAS domain S-box-containing protein); SHJ81216.1 (Signal transduction histidine kinase); SHJ84505.1 (Hpt domain-containing protein); SHJ84532.1 (Response regulator receiver domain-containing protein); SHJ88047.1 (Two-component sensor histidine kinase, contains HisKA and HATPase doma); SHJ95795.1 (PAS domain S-box-containing protein); SHJ96652.1 (Putative addiction module antidote protein, CC2985 family); SHJ98853.1 (Two-component sensor histidine kinase, contains HisKA and HATPase doma); SHJ99780.1 (Response regulator receiver domain-containing protein); SHK01570.1 (PAS domain S-box-containing protein); SHK03497.1 (Response regulator receiver domain-containing protein); SHK03527.1 (PAS domain S-box-containing protein); SHK06005.1 (Two-component system, chemotaxis family, sensor histidine kinase and r); SHK06373.1 (PAS domain S-box-containing protein); SHK28369.1 (Methyl-accepting chemotaxis sensory transducer with Pas/Pac sensor); SHK30703.1 (PAS domain-containing protein); SHK36981.1 (Signal transduction histidine kinase); SHK43277.1 (PAS domain S-box-containing protein)
Protein histidine kinase activity: SHI58656.1 (Bacteriophytochrome (light-regulated signal transduction histidine kin); SHI70424.1 (PAS domain S-box-containing protein); SHI81656.1 (Response regulator receiver domain-containing protein); SHI81691.1 (Histidine kinase-, DNA gyrase B-, and HSP90-like ATPase); SHJ07399.1 (PAS domain S-box-containing protein); SHJ09459.1 (Diguanylate cyclase (GGDEF) domain-containing protein); SHJ18115.1 (PAS domain S-box-containing protein); SHJ28758.1 (PAS domain S-box-containing protein); SHJ48382.1 (Two-component system, cell cycle response regulator); SHJ70187.1 (PAS domain S-box-containing protein); SHJ71198.1 (His Kinase A (phospho-acceptor) domain-containing protein); SHJ73964.1 (PAS domain S-box-containing protein); SHJ80192.1 (Two-component system, chemotaxis family, sensor kinase CheA); SHJ80250.1 (Two-component system, NtrC family, sensor kinase); SHJ80274.1 (PAS domain S-box-containing protein); SHJ80703.1 (PAS domain S-box-containing protein); SHJ80821.1 (Methyl-accepting chemotaxis protein); SHJ80980.1 (PAS domain S-box-containing protein); SHJ81216.1 (Signal transduction histidine kinase); SHJ84505.1 (Hpt domain-containing protein); SHJ84532.1 (Response regulator receiver domain-containing protein); SHJ88047.1 (Two-component sensor histidine kinase, contains HisKA and HATPase doma); SHJ95795.1 (PAS domain S-box-containing protein); SHJ96652.1 (Putative addiction module antidote protein, CC2985 family); SHJ99780.1 (Response regulator receiver domain-containing protein); SHK01570.1 (PAS domain S-box-containing protein); SHK03527.1 (PAS domain S-box-containing protein); SHK06005.1 (Two-component system, chemotaxis family, sensor histidine kinase and r); SHK06373.1 (PAS domain S-box-containing protein); SHK28369.1 (Methyl-accepting chemotaxis sensory transducer with Pas/Pac sensor); SHK30703.1 (PAS domain-containing protein); SHK36981.1 (Signal transduction histidine kinase); SHK43277.1 (PAS domain S-box-containing protein)
Signal transduction histidine kinase, dimerisation/phosphoacceptor domain, and PAS fold-3: SHI58656.1 (Bacteriophytochrome (light-regulated signal transduction histidine kin); SHI70424.1 (PAS domain S-box-containing protein); SHI81656.1 (Response regulator receiver domain-containing protein); SHI81691.1 (Histidine kinase-, DNA gyrase B-, and HSP90-like ATPase); SHJ07399.1 (PAS domain S-box-containing protein); SHJ28758.1 (PAS domain S-box-containing protein); SHJ70187.1 (PAS domain S-box-containing protein); SHJ71198.1 (His Kinase A (phospho-acceptor) domain-containing protein); SHJ73964.1 (PAS domain S-box-containing protein); SHJ80192.1 (Two-component system, chemotaxis family, sensor kinase CheA); SHJ80250.1 (Two-component system, NtrC family, sensor kinase); SHJ80274.1 (PAS domain S-box-containing protein); SHJ80703.1 (PAS domain S-box-containing protein); SHJ80821.1 (Methyl-accepting chemotaxis protein); SHJ80980.1 (PAS domain S-box-containing protein); SHJ81216.1 (Signal transduction histidine kinase); SHJ84532.1 (Response regulator receiver domain-containing protein); SHJ95795.1 (PAS domain S-box-containing protein); SHJ96652.1 (Putative addiction module antidote protein, CC2985 family); SHJ99780.1 (Response regulator receiver domain-containing protein); SHK01570.1 (PAS domain S-box-containing protein); SHK03527.1 (PAS domain S-box-containing protein); SHK06005.1 (Two-component system, chemotaxis family, sensor histidine kinase and r); SHK06373.1 (PAS domain S-box-containing protein); SHK30703.1 (PAS domain-containing protein); SHK36981.1 (Signal transduction histidine kinase); SHK43277.1 (PAS domain S-box-containing protein)
Signal transduction histidine kinase, dimerisation/phosphoacceptor domain, and PAS fold-3: SHI58656.1 (Bacteriophytochrome (light-regulated signal transduction histidine kin); SHI70424.1 (PAS domain S-box-containing protein); SHJ07399.1 (PAS domain S-box-containing protein); SHJ28758.1 (PAS domain S-box-containing protein); SHJ70187.1 (PAS domain S-box-containing protein); SHJ71198.1 (His Kinase A (phospho-acceptor) domain-containing protein); SHJ73964.1 (PAS domain S-box-containing protein); SHJ80250.1 (Two-component system, NtrC family, sensor kinase); SHJ80274.1 (PAS domain S-box-containing protein); SHJ80703.1 (PAS domain S-box-containing protein); SHJ81216.1 (Signal transduction histidine kinase); SHJ84532.1 (Response regulator receiver domain-containing protein); SHJ95795.1 (PAS domain S-box-containing protein); SHJ96652.1 (Putative addiction module antidote protein, CC2985 family); SHJ99780.1 (Response regulator receiver domain-containing protein); SHK01570.1 (PAS domain S-box-containing protein); SHK03527.1 (PAS domain S-box-containing protein); SHK06005.1 (Two-component system, chemotaxis family, sensor histidine kinase and r); SHK06373.1 (PAS domain S-box-containing protein); SHK30703.1 (PAS domain-containing protein); SHK36981.1 (Signal transduction histidine kinase); SHK43277.1 (PAS domain S-box-containing protein)
Signal transduction histidine kinase, dimerisation/phosphoacceptor domain: SHI58656.1 (Bacteriophytochrome (light-regulated signal transduction histidine kin); SHI70424.1 (PAS domain S-box-containing protein); SHJ07399.1 (PAS domain S-box-containing protein); SHJ28758.1 (PAS domain S-box-containing protein); SHJ73964.1 (PAS domain S-box-containing protein); SHJ80250.1 (Two-component system, NtrC family, sensor kinase); SHJ80274.1 (PAS domain S-box-containing protein); SHJ80703.1 (PAS domain S-box-containing protein); SHJ81216.1 (Signal transduction histidine kinase); SHJ84532.1 (Response regulator receiver domain-containing protein); SHJ95795.1 (PAS domain S-box-containing protein); SHK01570.1 (PAS domain S-box-containing protein); SHK03527.1 (PAS domain S-box-containing protein); SHK06005.1 (Two-component system, chemotaxis family, sensor histidine kinase and r); SHK06373.1 (PAS domain S-box-containing protein); SHK36981.1 (Signal transduction histidine kinase); SHK43277.1 (PAS domain S-box-containing protein)
Signal transduction histidine kinase, dimerisation/phosphoacceptor domain: SHI58656.1 (Bacteriophytochrome (light-regulated signal transduction histidine kin); SHJ73964.1 (PAS domain S-box-containing protein); SHJ80274.1 (PAS domain S-box-containing protein); SHJ81216.1 (Signal transduction histidine kinase); SHJ84532.1 (Response regulator receiver domain-containing protein); SHJ95795.1 (PAS domain S-box-containing protein); SHK01570.1 (PAS domain S-box-containing protein); SHK03527.1 (PAS domain S-box-containing protein); SHK06005.1 (Two-component system, chemotaxis family, sensor histidine kinase and r); SHK06373.1 (PAS domain S-box-containing protein); SHK36981.1 (Signal transduction histidine kinase); SHK43277.1 (PAS domain S-box-containing protein)
PAS fold-3, and HPT domain superfamily: SHJ73964.1 (PAS domain S-box-containing protein); SHK01570.1 (PAS domain S-box-containing protein); SHK06005.1 (Two-component system, chemotaxis family, sensor histidine kinase and r); SHK06373.1 (PAS domain S-box-containing protein); SHK43277.1 (PAS domain S-box-containing protein)
Phytochrome chromophore attachment domain, and PAS fold-3: SHI58656.1 (Bacteriophytochrome (light-regulated signal transduction histidine kin); SHJ81216.1 (Signal transduction histidine kinase); SHJ84532.1 (Response regulator receiver domain-containing protein); SHK03527.1 (PAS domain S-box-containing protein); SHK36981.1 (Signal transduction histidine kinase)
Chemotaxis protein CheW, and CheB methylesterase: cheB-3 (Two-component system, chemotaxis family, response regulator WspF); SHK06034.1 (Chemotaxis-related protein WspD); SHK06055.1 (Chemotaxis protein methyltransferase WspC); SHK06084.1 (Chemotaxis-related protein WspB); SHK06115.1 (Methyl-accepting chemotaxis protein WspA)
Bacterial chemotaxis: SHI41048.1 (HAMP domain-containing protein); SHI47265.1 (Purine-binding chemotaxis protein CheW); cheB (Two-component system, chemotaxis family, response regulator CheB); SHI47349.1 (Chemotaxis protein methyltransferase CheR); SHJ08186.1 (Methyl-accepting chemotaxis protein); SHJ73082.1 (Methyl-accepting chemotaxis protein); SHJ77579.1 (Chemotaxis protein methyltransferase CheR); SHJ77604.1 (Chemotaxis signal transduction protein); SHJ77628.1 (Two-component system, chemotaxis family, response regulator CheB); SHJ77649.1 (Response regulator receiver domain-containing protein); SHJ77671.1 (Two-component system, chemotaxis family, sensor kinase CheA); SHJ77761.1 (HAMP domain-containing protein); SHJ80079.1 (Purine-binding chemotaxis protein CheW); SHJ80109.1 (Chemotaxis protein methyltransferase CheR); SHJ80137.1 (Chemotaxis signal transduction protein); SHJ80161.1 (Methyl-accepting chemotaxis protein); cheB-2 (Two-component system, chemotaxis family, response regulator CheB); SHJ87503.1 (Methyl-accepting chemotaxis protein); SHK06436.1 (Response regulator receiver domain-containing protein); SHK06463.1 (Hypothetical protein); SHK06494.1 (Two-component system, chemotaxis family, sensor kinase CheA); SHK06511.1 (Chemotaxis protein methyltransferase CheR); cheB-4 (Two-component system, chemotaxis family, response regulator CheB); SHK06568.1 (Purine-binding chemotaxis protein CheW); SHK06595.1 (Methyl-accepting chemotaxis protein)
Taxis, and MCP methyltransferase, CheR-type: SHI41048.1 (HAMP domain-containing protein); SHI47265.1 (Purine-binding chemotaxis protein CheW); cheB (Two-component system, chemotaxis family, response regulator CheB); SHI47349.1 (Chemotaxis protein methyltransferase CheR); SHJ08186.1 (Methyl-accepting chemotaxis protein); SHJ77579.1 (Chemotaxis protein methyltransferase CheR); SHJ77604.1 (Chemotaxis signal transduction protein); SHJ77628.1 (Two-component system, chemotaxis family, response regulator CheB); SHJ77649.1 (Response regulator receiver domain-containing protein); SHJ77671.1 (Two-component system, chemotaxis family, sensor kinase CheA); SHJ77761.1 (HAMP domain-containing protein); SHJ80079.1 (Purine-binding chemotaxis protein CheW); SHJ80109.1 (Chemotaxis protein methyltransferase CheR); SHJ80137.1 (Chemotaxis signal transduction protein); SHJ80161.1 (Methyl-accepting chemotaxis protein); cheB-2 (Two-component system, chemotaxis family, response regulator CheB)
Mixed, incl. CheW-like domain, and Chemotaxis receptor methyltransferase CheR, N-terminal domain superfamily: SHI41048.1 (HAMP domain-containing protein); SHI47265.1 (Purine-binding chemotaxis protein CheW); cheB (Two-component system, chemotaxis family, response regulator CheB); SHI47349.1 (Chemotaxis protein methyltransferase CheR); SHJ08186.1 (Methyl-accepting chemotaxis protein); SHJ77671.1 (Two-component system, chemotaxis family, sensor kinase CheA); SHJ80079.1 (Purine-binding chemotaxis protein CheW); SHJ80109.1 (Chemotaxis protein methyltransferase CheR); SHJ80137.1 (Chemotaxis signal transduction protein); SHJ80161.1 (Methyl-accepting chemotaxis protein); cheB-2 (Two-component system, chemotaxis family, response regulator CheB)
Chemotaxis receptor methyltransferase CheR, N-terminal, and CheW-like domain: SHI41048.1 (HAMP domain-containing protein); SHI47265.1 (Purine-binding chemotaxis protein CheW); cheB (Two-component system, chemotaxis family, response regulator CheB); SHI47349.1 (Chemotaxis protein methyltransferase CheR); SHJ77671.1 (Two-component system, chemotaxis family, sensor kinase CheA)
Chemotaxis receptor methyltransferase CheR, N-terminal domain superfamily, and CheW-like domain: SHJ80079.1 (Purine-binding chemotaxis protein CheW); SHJ80109.1 (Chemotaxis protein methyltransferase CheR); SHJ80137.1 (Chemotaxis signal transduction protein); SHJ80161.1 (Methyl-accepting chemotaxis protein); cheB-2 (Two-component system, chemotaxis family, response regulator CheB)
Protein deamination, and MCP methyltransferase, CheR-type: SHJ77579.1 (Chemotaxis protein methyltransferase CheR); SHJ77604.1 (Chemotaxis signal transduction protein); SHJ77628.1 (Two-component system, chemotaxis family, response regulator CheB); SHJ77649.1 (Response regulator receiver domain-containing protein); SHJ77761.1 (HAMP domain-containing protein)
Mixed, incl. Histidine kinase CheA-like, homodimeric domain, and Chemotaxis receptor methyltransferase CheR, N-terminal: SHK06494.1 (Two-component system, chemotaxis family, sensor kinase CheA); SHK06511.1 (Chemotaxis protein methyltransferase CheR); cheB-4 (Two-component system, chemotaxis family, response regulator CheB); SHK06568.1 (Purine-binding chemotaxis protein CheW); SHK06595.1 (Methyl-accepting chemotaxis protein)
Biomineralization, and Regulation of response to external stimulus: SHI47231.1 (Two-component system, chemotaxis family, sensor kinase CheA); SHI53440.1 (Methyl-accepting chemotaxis protein (MCP) signalling domain-containing); SHI82113.1 (Chemotaxis protein CheZ); SHI82145.1 (Two-component system, chemotaxis family, response regulator CheY); SHJ10468.1 (Methyl-accepting chemotaxis protein); SHJ80041.1 (Methyl-accepting chemotaxis protein (MCP) signalling domain-containing); SHK07402.1 (HAMP domain-containing protein); SHK14557.1 (HAMP domain-containing protein); SHK19012.1 (Methyl-accepting chemotaxis protein (MCP) signalling domain-containing); SHK24533.1 (Methyl-accepting chemotaxis protein); SHK29364.1 (Methyl-accepting chemotaxis protein (MCP) signalling domain-containing); SHK40827.1 (HAMP domain-containing protein)
Mixed, incl. Regulation of response to external stimulus, and Histidine kinase CheA-like, homodimeric domain: SHI47231.1 (Two-component system, chemotaxis family, sensor kinase CheA); SHI82113.1 (Chemotaxis protein CheZ); SHI82145.1 (Two-component system, chemotaxis family, response regulator CheY); SHK24533.1 (Methyl-accepting chemotaxis protein); SHK40827.1 (HAMP domain-containing protein)
Two-component regulatory system, and Protein homodimerization activity: SHI47207.1 (Histidine phosphotransferase ChpT); SHI47384.1 (Two-component system, cell cycle response regulator CtrA); SHI81242.1 (Signal transduction histidine kinase); SHI81263.1 (Two-component system, OmpR family, response regulator); SHJ07981.1 (DNA-binding response regulator, OmpR family, contains REC and winged-h); SHJ24077.1 (Histidine kinase-, DNA gyrase B-, and HSP90-like ATPase); SHJ86658.1 (Two-component system, OmpR family, response regulator ChvI); SHJ86704.1 (Two-component system, OmpR family, sensor histidine kinase ChvG)
Mixed, incl. Aminotransferase class-III, and Cys/Met metabolism PLP-dependent enzyme: SHI84049.1 (Succinate-semialdehyde dehydrogenase / glutarate-semialdehyde dehydrog); SHI84130.1 (4-aminobutyrate aminotransferase / (S)-3-amino-2-methylpropionate tran); SHI84168.1 (Hypothetical protein); SHI97370.1 (5-aminolevulinate synthase); SHJ05139.1 (8-amino-7-oxononanoate synthase); SHJ21426.1 (Aminotransferase class-III); SHJ25351.1 (Beta-alanine--pyruvate transaminase); SHJ29886.1 (4-aminobutyrate aminotransferase); SHJ29917.1 (Hypothetical protein); SHJ35891.1 (L-threonine aldolase); SHK15414.1 (Glycine/D-amino acid oxidase)
EAL domain, and Cell-substrate adhesion: SHJ06962.1 (Diguanylate cyclase (GGDEF) domain-containing protein); SHJ13540.1 (PAS domain S-box-containing protein/diguanylate cyclase (GGDEF) domain); SHJ17939.1 (Diguanylate cyclase (GGDEF) domain-containing protein); SHJ96192.1 (EAL domain, c-di-GMP-specific phosphodiesterase class I (or its enzyma); SHK15602.1 (EAL domain, c-di-GMP-specific phosphodiesterase class I (or its enzyma)
Bacterial regulatory protein, Fis family, and Dihydrouridine synthase (Dus): SHJ45998.1 (tRNA-dihydrouridine synthase B); SHJ46031.1 (Two-component system, NtrC family, nitrogen regulation sensor histidin); ntrC (Two-component system, NtrC family, nitrogen regulation response regula); SHJ46097.1 (Two-component system, NtrC family, nitrogen regulation sensor histidin); SHJ46130.1 (Two-component system, NtrC family, nitrogen regulation response regula)
Biotin metabolic process, and Homoserine kinase activity: SHJ05139.1 (8-amino-7-oxononanoate synthase); SHJ21426.1 (Aminotransferase class-III); SHJ25351.1 (Beta-alanine--pyruvate transaminase); SHJ29886.1 (4-aminobutyrate aminotransferase); SHJ29917.1 (Hypothetical protein)
Two-component regulatory system, and Transcription regulators MarR/SlyA-like: SHJ15180.1 (DNA-binding transcriptional regulator, MarR family); SHJ15205.1 (Two-component system, OmpR family, phosphate regulon response regulato); SHJ15235.1 (Two-component system, OmpR family, osmolarity sensor histidine kinase ); SHK33217.1 (Hypothetical protein); SHK33249.1 (Two-component system, OmpR family, response regulator); SHK33313.1 (Signal transduction histidine kinase)
Cilium, and Proton channel activity: SHI47409.1 (Flagellum-specific ATP synthase); SHI81726.1 (Flagellar biosynthetic protein FlhB); SHI81758.1 (Flagellar biosynthetic protein FliR); SHI81787.1 (Flagellar biosynthetic protein FliQ); fliE (Flagellar hook-basal body complex protein FliE); SHI81854.1 (Flagellar basal-body rod protein FlgC); SHI81886.1 (Flagellar basal-body rod protein FlgB); fliP (Flagellar biosynthetic protein FliP); SHI82175.1 (Flagellar motility protein MotE, a chaperone for MotC folding); SHI82246.1 (Flagellar motor switch protein FliM); SHI82274.1 (Flagellar FliL protein); SHI82302.1 (Flagellar basal-body rod protein FlgF); SHI82332.1 (Flagellar basal-body rod protein FlgG); SHI82364.1 (Flagella basal body P-ring formation protein FlgA); flgH (Flagellar L-ring protein precursor FlgH); SHJ45867.1 (Flagellin); SHJ63601.1 (Rod binding protein); flgI (Flagellar P-ring protein precursor FlgI); SHJ77531.1 (Serine/threonine-protein kinase RsbW); SHJ77553.1 (Anti-sigma B factor antagonist); SHJ77738.1 (sigma-B regulation protein RsbU (phosphoserine phosphatase)); SHJ80532.1 (Response regulator receiver domain-containing protein); SHJ93177.1 (Golgi phosphoprotein 3 (GPP34)); SHK01026.1 (Chemotaxis protein MotB); SHK01059.1 (Chemotaxis protein MotA); SHK06408.1 (Chemotaxis protein CheC); SHK24833.1 (Protein of unknown function); SHK24872.1 (Flagellar biosynthesis regulator FlaF); SHK24905.1 (Flagellar protein FlbT); SHK24935.1 (Flagellin); SHK24966.1 (Flagellin FlgL); SHK25001.1 (Flagellar hook-associated protein 1 FlgK); SHK25035.1 (Flagellar hook protein FlgE); SHK25067.1 (Hook-length control protein FliK); SHK25101.1 (Flagellar basal-body rod modification protein FlgD); SHK25145.1 (Flagellar M-ring protein FliF); SHK25215.1 (Flagellar motor switch protein FliG); SHK25246.1 (Flagellar assembly protein FliH); SHK25276.1 (Flagellar motor switch protein FliN/FliY); flhA (Flagellar biosynthesis protein FlhA); SHK25368.1 (SRP54-type protein, GTPase domain); SHK25402.1 (Flagellar biosynthesis protein FlhG)
Cilium: SHI47409.1 (Flagellum-specific ATP synthase); SHI81726.1 (Flagellar biosynthetic protein FlhB); SHI81758.1 (Flagellar biosynthetic protein FliR); SHI81787.1 (Flagellar biosynthetic protein FliQ); fliE (Flagellar hook-basal body complex protein FliE); SHI81854.1 (Flagellar basal-body rod protein FlgC); SHI81886.1 (Flagellar basal-body rod protein FlgB); fliP (Flagellar biosynthetic protein FliP); SHI82175.1 (Flagellar motility protein MotE, a chaperone for MotC folding); SHI82246.1 (Flagellar motor switch protein FliM); SHI82274.1 (Flagellar FliL protein); SHI82302.1 (Flagellar basal-body rod protein FlgF); SHI82332.1 (Flagellar basal-body rod protein FlgG); SHI82364.1 (Flagella basal body P-ring formation protein FlgA); flgH (Flagellar L-ring protein precursor FlgH); SHJ45867.1 (Flagellin); SHJ63601.1 (Rod binding protein); flgI (Flagellar P-ring protein precursor FlgI); SHK01026.1 (Chemotaxis protein MotB); SHK01059.1 (Chemotaxis protein MotA); SHK06408.1 (Chemotaxis protein CheC); SHK24833.1 (Protein of unknown function); SHK24872.1 (Flagellar biosynthesis regulator FlaF); SHK24905.1 (Flagellar protein FlbT); SHK24935.1 (Flagellin); SHK24966.1 (Flagellin FlgL); SHK25001.1 (Flagellar hook-associated protein 1 FlgK); SHK25035.1 (Flagellar hook protein FlgE); SHK25067.1 (Hook-length control protein FliK); SHK25101.1 (Flagellar basal-body rod modification protein FlgD); SHK25145.1 (Flagellar M-ring protein FliF); SHK25215.1 (Flagellar motor switch protein FliG); SHK25246.1 (Flagellar assembly protein FliH); SHK25276.1 (Flagellar motor switch protein FliN/FliY); flhA (Flagellar biosynthesis protein FlhA)
Cilium: SHI47409.1 (Flagellum-specific ATP synthase); SHI81726.1 (Flagellar biosynthetic protein FlhB); SHI81758.1 (Flagellar biosynthetic protein FliR); SHI81787.1 (Flagellar biosynthetic protein FliQ); fliE (Flagellar hook-basal body complex protein FliE); SHI81854.1 (Flagellar basal-body rod protein FlgC); SHI81886.1 (Flagellar basal-body rod protein FlgB); fliP (Flagellar biosynthetic protein FliP); SHI82175.1 (Flagellar motility protein MotE, a chaperone for MotC folding); SHI82274.1 (Flagellar FliL protein); SHI82302.1 (Flagellar basal-body rod protein FlgF); SHI82332.1 (Flagellar basal-body rod protein FlgG); SHI82364.1 (Flagella basal body P-ring formation protein FlgA); flgH (Flagellar L-ring protein precursor FlgH); SHJ45867.1 (Flagellin); SHJ63601.1 (Rod binding protein); flgI (Flagellar P-ring protein precursor FlgI); SHK01026.1 (Chemotaxis protein MotB); SHK01059.1 (Chemotaxis protein MotA); SHK24966.1 (Flagellin FlgL); SHK25001.1 (Flagellar hook-associated protein 1 FlgK); SHK25035.1 (Flagellar hook protein FlgE); SHK25067.1 (Hook-length control protein FliK); SHK25101.1 (Flagellar basal-body rod modification protein FlgD); SHK25145.1 (Flagellar M-ring protein FliF); SHK25246.1 (Flagellar assembly protein FliH); SHK25276.1 (Flagellar motor switch protein FliN/FliY); flhA (Flagellar biosynthesis protein FlhA)
